Organism: Solanum tuberosum
Source: PlantRegMap
Method: promoter motif matches that lie in conserved elements or pass the FunTFBS conservation filter

Targets with a functional binding site (FunTFBS) (47):
BEL30, PGSC0003DMG400000247, PGSC0003DMG400000750, PGSC0003DMG400000861, PGSC0003DMG400001178, PGSC0003DMG400004072, PGSC0003DMG400005401, PGSC0003DMG400005620, PGSC0003DMG400005694, PGSC0003DMG400006834, PGSC0003DMG400008014, PGSC0003DMG400008248, PGSC0003DMG400008265, PGSC0003DMG400008951, PGSC0003DMG400010616, PGSC0003DMG400011184, PGSC0003DMG400011340, PGSC0003DMG400011453, PGSC0003DMG400011568, PGSC0003DMG400015196, PGSC0003DMG400017461, PGSC0003DMG400018088, PGSC0003DMG400018401, PGSC0003DMG400021343, PGSC0003DMG400022454,
PGSC0003DMG400024491, PGSC0003DMG400025753, PGSC0003DMG400025940, PGSC0003DMG400028465, PGSC0003DMG400028545, PGSC0003DMG400029450, PGSC0003DMG400029928, PGSC0003DMG400029960, PGSC0003DMG400030083, PGSC0003DMG400030274, PGSC0003DMG400030326, PGSC0003DMG400030461, PGSC0003DMG400031081, PGSC0003DMG400032108, PGSC0003DMG400032778, PGSC0003DMG400041682, PGSC0003DMG400044503, PGSC0003DMG400045092, PGSC0003DMG402018475, PGSC0003DMG402024761, PGSC0003DMG402030312, PPS7

Targets with a motif in a conserved element (77):
PGSC0003DMG400019195 PGSC0003DMG400012591 PGSC0003DMG400030315 PGSC0003DMG400025463 PGSC0003DMG400030864 PGSC0003DMG400018247 PGSC0003DMG400008048 PGSC0003DMG400028533 PGSC0003DMG400002493 PGSC0003DMG400017192 PGSC0003DMG403003285 PGSC0003DMG400013051 PGSC0003DMG403025764 PGSC0003DMG400016284 PGSC0003DMG400001847 PGSC0003DMG400016977 PGSC0003DMG400018528 PGSC0003DMG400000917 PGSC0003DMG400016594 PGSC0003DMG400026105 PGSC0003DMG400032113 PGSC0003DMG400020993 PGSC0003DMG400028315 PGSC0003DMG400003641 PGSC0003DMG400024550
PGSC0003DMG400017523 PGSC0003DMG400023503 PGSC0003DMG400015690 PGSC0003DMG400021513 PGSC0003DMG400024887 PGSC0003DMG401003620 PGSC0003DMG400016641 PGSC0003DMG400001252 PGSC0003DMG400028517 PGSC0003DMG400003578 PGSC0003DMG400015405 PGSC0003DMG400008001 PGSC0003DMG400005731 PGSC0003DMG400022414 PGSC0003DMG400017580 PGSC0003DMG400021561 PGSC0003DMG400003622 PGSC0003DMG400008009 PGSC0003DMG400003754 PGSC0003DMG400015771 PGSC0003DMG400022241 PGSC0003DMG400019573 PGSC0003DMG400046400 PGSC0003DMG400009112 PGSC0003DMG400023779
PGSC0003DMG400019465 PGSC0003DMG400006314 PGSC0003DMG400006128 PGSC0003DMG400004010 PGSC0003DMG400026938 PGSC0003DMG400013177 PGSC0003DMG400011837 PGSC0003DMG400010690 PGSC0003DMG400027066 PGSC0003DMG402015901 PGSC0003DMG401001383 PGSC0003DMG400024558 PGSC0003DMG400033875 PGSC0003DMG400011057 PGSC0003DMG401005720 PGSC0003DMG400000618 PGSC0003DMG400041193 PGSC0003DMG400023040 PGSC0003DMG400028459 PGSC0003DMG400017715 PGSC0003DMG400041880 PGSC0003DMG400033609 PGSC0003DMG400030092 PGSC0003DMG400029591 PGSC0003DMG400033696
PGSC0003DMG400037856 PGSC0003DMG400023615

Regulon: PGSC0003DMG400015424 targets
